Pathway: Ubiquinone and other terpenoid-quinone biosynthesis - Aurantiacibacter atlanticus
KEGG pathway ery00130
Organism: Aurantiacibacter atlanticus (Prokaryotes > Bacteria > Alphaproteobacteria > Aurantiacibacter)
Derived from the reference map by orthology, which does not show that the pathway is active here.
Class: Metabolism > Metabolism of cofactors and vitamins

Ubiquinone (UQ), also called coenzyme Q, and plastoquinone (PQ) are electron carriers in oxidative phosphorylation and photosynthesis, respectively. The quinoid nucleus of ubiquinone is derived from the shikimate pathway; 4-hydroxybenzoate is directly formed from chorismate in bacteria, while it can be formed from either chorismate or tyrosine in yeast. The following biosynthesis of terpenoid moiety involves reactions of prenylation, decarboxylation, and three hydroxylations alternating with three methylations. The order of these reactions are somewhat different between bacteria and yeast. Phylloquinone (vitamin K1), menaquinone (vitamin K2), and tocopherol (vitamin E) are fat-soluble vitamins. Phylloquinone is a compound present in all photosynthetic plants serving as a cofactor for photosystem I-mediated electron transport. Menaquinone is an obligatory component of the electron-transfer pathway in bacteria.

## Ubiquinone biosynthesis, prokaryotes, chorismate (+ polyprenyl-PP) => ubiquinol (module M00117, partly present)
1) Chorismate <=> 4-Hydroxybenzoate. Reaction R01302. No gene is listed for this step.
2) 4-Hydroxybenzoate + all-trans-Polyprenyl diphosphate => 4-Hydroxy-3-polyprenylbenzoate. all-trans-Polyprenyl diphosphate + 4-Hydroxybenzoate <=> 4-Hydroxy-3-polyprenylbenzoate + Diphosphate (R05000, EC 2.5.1.39). Catalysed by 4-hydroxybenzoate polyprenyltransferase: CP97_06740.
3) 4-Hydroxy-3-polyprenylbenzoate => 2-Polyprenylphenol. 2-Polyprenylphenol + CO2 <=> 4-Hydroxy-3-polyprenylbenzoate (R04985, EC 4.1.1.98). Catalysed by flavin prenyltransferase: CP97_14125.
4) 2-Polyprenylphenol => 2-Polyprenyl-6-hydroxyphenol. Reaction R08768. No gene is listed for this step.
5) 2-Polyprenyl-6-hydroxyphenol => 2-Polyprenyl-6-methoxyphenol. 2-Polyprenyl-6-hydroxyphenol + S-Adenosyl-L-methionine <=> 2-Polyprenyl-6-methoxyphenol + S-Adenosyl-L-homocysteine (R08769, EC 2.1.1.222). Catalysed by 2-polyprenyl-6-hydroxyphenyl methylase / 3-demethylubiquinone-9 3-methyltransferase: CP97_00785.
6) 2-Polyprenyl-6-methoxyphenol => 2-Methoxy-6-all-trans-polyprenyl-1,4-benzoquinol. 2-Polyprenyl-6-methoxyphenol + Oxygen <=> 2-Methoxy-6-all-trans-polyprenyl-1,4-benzoquinol + H2O (R12658, EC 1.14.13.-). Catalysed by 2-octaprenyl-6-methoxyphenol hydroxylase: CP97_06405.
7) 2-Methoxy-6-all-trans-polyprenyl-1,4-benzoquinol => 5-Methoxy-2-methyl-3-(all-trans-polyprenyl)benzene-1,4-diol. S-Adenosyl-L-methionine + 2-Methoxy-6-all-trans-polyprenyl-1,4-benzoquinol <=> S-Adenosyl-L-homocysteine + 5-Methoxy-2-methyl-3-(all-trans-polyprenyl)benzene-1,4-diol (R09737, EC 2.1.1.201). Catalysed by demethylmenaquinone methyltransferase / 2-methoxy-6-polyprenyl-1,4-benzoquinol methylase: CP97_04160.
8) 5-Methoxy-2-methyl-3-(all-trans-polyprenyl)benzene-1,4-diol => 3-Demethylubiquinol. 5-Methoxy-2-methyl-3-(all-trans-polyprenyl)benzene-1,4-diol + Reduced acceptor + Oxygen <=> 3-Demethylubiquinol + Acceptor + H2O (R12067, EC 1.14.99.60). Catalysed by 3-demethoxyubiquinol 3-hydroxylase: CP97_02345.
9) 3-Demethylubiquinol => Ubiquinol. S-Adenosyl-L-methionine + 3-Demethylubiquinol <=> S-Adenosyl-L-homocysteine + Ubiquinol (R12657, EC 2.1.1.64). Catalysed by 2-polyprenyl-6-hydroxyphenyl methylase / 3-demethylubiquinone-9 3-methyltransferase: CP97_00785.

## Further reactions
* Demethylmenaquinol => Menaquinol. Demethylmenaquinol + S-Adenosyl-L-methionine <=> Menaquinol + S-Adenosyl-L-homocysteine (R09736, EC 2.1.1.163). Catalysed by demethylmenaquinone methyltransferase / 2-methoxy-6-polyprenyl-1,4-benzoquinol methylase: CP97_04160.
* Links 2-Polyprenyl-3-methyl-6-methoxy-1,4-benzoquinone and 2-Polyprenyl-3-methyl-5-hydroxy-6-methoxy-1,4-benzoquinone. 2-Polyprenyl-3-methyl-6-methoxy-1,4-benzoquinone + Reduced acceptor + Oxygen <=> 2-Polyprenyl-3-methyl-5-hydroxy-6-methoxy-1,4-benzoquinone + Acceptor + H2O (R08775, EC 1.14.13.-). Catalysed by 3-demethoxyubiquinol 3-hydroxylase: CP97_02345.
* 3-(4-Hydroxyphenyl)pyruvate => Homogentisate. 3-(4-Hydroxyphenyl)pyruvate + Oxygen <=> Homogentisate + CO2 (R02521, EC 1.13.11.27). Catalysed by 4-hydroxyphenylpyruvate dioxygenase: CP97_09710.
* 2-Polyprenyl-6-methoxyphenol + Oxygen <=> 2-Polyprenyl-6-methoxy-1,4-benzoquinone + H2O (R08773, EC 1.14.13.-). Catalysed by 2-octaprenyl-6-methoxyphenol hydroxylase: CP97_06405.
* 2-Polyprenyl-6-methoxy-1,4-benzoquinone + S-Adenosyl-L-methionine <=> 2-Polyprenyl-3-methyl-6-methoxy-1,4-benzoquinone + S-Adenosyl-L-homocysteine (R08774). Catalysed by demethylmenaquinone methyltransferase / 2-methoxy-6-polyprenyl-1,4-benzoquinol methylase: CP97_04160.
